Pathway: Fluorobenzoate degradation - Klebsiella africana
KEGG pathway kar00364
Organism: Klebsiella africana (Prokaryotes > Bacteria > Enterobacteria > Klebsiella)
Derived from the reference map by orthology, which does not show that the pathway is active here.
Class: Metabolism > Xenobiotics biodegradation and metabolism

[Reactions]
  2-Fluorobenzoate => 2-Fluorocyclohexadiene-cis,cis-1,2-diol-1-carboxylate. 2-Fluorobenzoate + NADH + H+ + Oxygen <=> 2-Fluorocyclohexadiene-cis,cis-1,2-diol-1-carboxylate + NAD+ (R08100, EC 1.14.12.10). Catalysed by benzoate/toluate 1,2-dioxygenase subunit alpha: LGL98_11640; benzoate/toluate 1,2-dioxygenase subunit beta: benB (LGL98_11645).
  2-Fluorobenzoate => 6-Fluorocyclohexadiene-cis,cis-1,2-diol-1-carboxylate. 2-Fluorobenzoate + NADH + H+ + Oxygen <=> 6-Fluorocyclohexadiene-cis,cis-1,2-diol-1-carboxylate + NAD+ (R08101, EC 1.14.12.10). Catalysed by benzoate/toluate 1,2-dioxygenase subunit alpha: LGL98_11640; benzoate/toluate 1,2-dioxygenase subunit beta: benB.
  3-Fluorocatechol => 2-Fluoro-cis,cis-muconate. 3-Fluorocatechol + Oxygen <=> 2-Fluoro-cis,cis-muconate (R08114, EC 1.13.11.1). Catalysed by catechol 1,2-dioxygenase: catA (LGL98_11635).
  5-Fluoromuconolactone => 2-Maleylacetate. 5-Fluoromuconolactone + H2O <=> 2-Maleylacetate + Hydrofluoric acid (R08120, EC 3.1.1.45). Catalysed by carboxymethylenebutenolidase: LGL98_03590, LGL98_24035.
  4-Fluorocatechol => 3-Fluoro-cis,cis-muconate. 4-Fluorocatechol + Oxygen <=> 3-Fluoro-cis,cis-muconate (R08115, EC 1.13.11.1). Catalysed by catechol 1,2-dioxygenase: catA.
  3-Fluoro-cis,cis-muconate <=> 4-Fluoromuconolactone (R08116, EC 5.5.1.1). Catalysed by muconate cycloisomerase: LGL98_11625.
  4-Fluoromuconolactone => 2-Maleylacetate. 4-Fluoromuconolactone + H2O <=> 2-Maleylacetate + Hydrofluoric acid (R08121, EC 3.1.1.45). Catalysed by carboxymethylenebutenolidase: LGL98_03590, LGL98_24035.
  3-Fluorobenzoate => 3-Fluorocyclohexadiene-cis,cis-1,2-diol-1-carboxylate. 3-Fluorobenzoate + NADH + Oxygen + H+ <=> 3-Fluorocyclohexadiene-cis,cis-1,2-diol-1-carboxylate + NAD+ (R08108, EC 1.14.12.10). Catalysed by benzoate/toluate 1,2-dioxygenase subunit alpha: LGL98_11640; benzoate/toluate 1,2-dioxygenase subunit beta: benB.
  3-Fluorocyclohexadiene-cis,cis-1,2-diol-1-carboxylate => 3-Fluorocatechol. 3-Fluorocyclohexadiene-cis,cis-1,2-diol-1-carboxylate + NAD+ <=> 3-Fluorocatechol + NADH + CO2 + H+ (R08111, EC 1.3.1.25). Catalysed by dihydroxycyclohexadiene carboxylate dehydrogenase: LGL98_11655.
  3-Fluorobenzoate => 5-Fluorocyclohexadiene-cis,cis-1,2-diol-1-carboxylate. 3-Fluorobenzoate + NADH + H+ + Oxygen <=> 5-Fluorocyclohexadiene-cis,cis-1,2-diol-1-carboxylate + NAD+ (R08109, EC 1.14.12.10). Catalysed by benzoate/toluate 1,2-dioxygenase subunit alpha: LGL98_11640; benzoate/toluate 1,2-dioxygenase subunit beta: benB.
  5-Fluorocyclohexadiene-cis,cis-1,2-diol-1-carboxylate => 4-Fluorocatechol. 5-Fluorocyclohexadiene-cis,cis-1,2-diol-1-carboxylate + NAD+ <=> 4-Fluorocatechol + NADH + CO2 + H+ (R08112, EC 1.3.1.25). Catalysed by dihydroxycyclohexadiene carboxylate dehydrogenase: LGL98_11655.
  4-Fluorobenzoate => 4-Fluorocyclohexadiene-cis,cis-1,2-diol-1-carboxylate. 4-Fluorobenzoate + NADH + H+ + Oxygen <=> 4-Fluorocyclohexadiene-cis,cis-1,2-diol-1-carboxylate + NAD+ (R08110, EC 1.14.12.10). Catalysed by benzoate/toluate 1,2-dioxygenase subunit alpha: LGL98_11640; benzoate/toluate 1,2-dioxygenase subunit beta: benB.
  4-Fluorocyclohexadiene-cis,cis-1,2-diol-1-carboxylate => 4-Fluorocatechol. 4-Fluorocyclohexadiene-cis,cis-1,2-diol-1-carboxylate + NAD+ <=> 4-Fluorocatechol + NADH + CO2 + H+ (R08113, EC 1.3.1.25). Catalysed by dihydroxycyclohexadiene carboxylate dehydrogenase: LGL98_11655.
